A KEGG organism pathway
Organism: Campylobacter bilis (Prokaryotes > Bacteria > Campylobacterota > Campylobacter)
Derived from the reference map by orthology, which does not show that the pathway is active here.

## Reaction sequence 1 (genes listed for only part of it)
(1) Acetyl-CoA => Pyruvate. 2 Reduced ferredoxin + Acetyl-CoA + CO2 + 2 H+ <=> 2 Oxidized ferredoxin + Pyruvate + CoA (R01196, EC 1.2.7.1, 1.2.7.11). Catalysed by 2-oxoglutarate/2-oxoacid ferredoxin oxidoreductase subunit alpha: ACEN41_02180; 2-oxoglutarate/2-oxoacid ferredoxin oxidoreductase subunit beta: ACEN41_02185; pyruvate-ferredoxin/flavodoxin oxidoreductase: nifJ (ACEN41_06440). Alternatively: Pyruvate + CoA + Oxidized flavodoxin <=> Acetyl-CoA + CO2 + Reduced flavodoxin (R10866, EC 1.2.8.1). Catalysed by pyruvate-ferredoxin/flavodoxin oxidoreductase: nifJ.
(2) Pyruvate => Phosphoenolpyruvate. Reaction R00199 or R00206. No gene is listed for this step.
(3) Phosphoenolpyruvate => Oxaloacetate. Reaction R00345. No gene is listed for this step.
(4) Oxaloacetate => (S)-Malate. (S)-Malate + NAD+ <=> Oxaloacetate + NADH + H+ (R00342, EC 1.1.1.37). Catalysed by malate dehydrogenase: ACEN41_02160.
(5) (S)-Malate <=> Fumarate. (S)-Malate <=> Fumarate + H2O (R01082, EC 4.2.1.2). Catalysed by fumarate hydratase, class II: fumC (ACEN41_05870).
(6) Fumarate <=> Succinate. Reaction R02164 or R00402. No gene is listed for this step.
(7) Succinate => Succinyl-CoA. ATP + Succinate + CoA <=> ADP + Orthophosphate + Succinyl-CoA (R00405, EC 6.2.1.5). Catalysed by succinyl-CoA synthetase alpha subunit: sucD (ACEN41_02170); succinyl-CoA synthetase beta subunit: sucC (ACEN41_02165).
(8) Succinyl-CoA => 2-Oxoglutarate. 2 Reduced ferredoxin + Succinyl-CoA + CO2 + 2 H+ <=> 2 Oxidized ferredoxin + 2-Oxoglutarate + CoA (R01197, EC 1.2.7.11, 1.2.7.3). Catalysed by 2-oxoglutarate/2-oxoacid ferredoxin oxidoreductase subunit alpha: ACEN41_02180; 2-oxoglutarate/2-oxoacid ferredoxin oxidoreductase subunit beta: ACEN41_02185; 2-oxoglutarate ferredoxin oxidoreductase subunit gamma: ACEN41_02190.
(9) 2-Oxoglutarate => Isocitrate. Isocitrate + NADP+ <=> 2-Oxoglutarate + CO2 + NADPH + H+ (R00267, EC 1.1.1.42). Catalysed by isocitrate dehydrogenase: ACEN41_02155.
(10) Isocitrate => cis-Aconitate. Isocitrate <=> cis-Aconitate + H2O (R01900, EC 4.2.1.3). Catalysed by aconitate hydratase 2 / 2-methylisocitrate dehydratase: ACEN41_03550.
(11) cis-Aconitate => Citrate. Citrate <=> cis-Aconitate + H2O (R01325, EC 4.2.1.3). Catalysed by aconitate hydratase 2 / 2-methylisocitrate dehydratase: ACEN41_03550.
(12) Citrate => (3S)-Citryl-CoA. Reaction R01322. No gene is listed for this step.
(13) (3S)-Citryl-CoA => Oxaloacetate + Acetyl-CoA. Reaction R00354. No gene is listed for this step.

## Further reactions
- Acetyl-CoA => Malonyl-CoA. ATP + Acetyl-CoA + HCO3- <=> ADP + Orthophosphate + Malonyl-CoA (R00742, EC 6.4.1.2). Catalysed by acetyl-CoA carboxylase, biotin carboxylase subunit: ACEN41_05630; acetyl-CoA carboxylase carboxyl transferase subunit alpha: ACEN41_01730; acetyl-CoA carboxylase carboxyl transferase subunit beta: accD (ACEN41_00375); acetyl-CoA carboxylase biotin carboxyl carrier protein: accB (ACEN41_05635).
- 10-Formyltetrahydrofolate => 5,10-Methenyltetrahydrofolate. 5,10-Methenyltetrahydrofolate + H2O <=> 10-Formyltetrahydrofolate + H+ (R01655, EC 3.5.4.9). Catalysed by methylenetetrahydrofolate dehydrogenase (NADP+) / methenyltetrahydrofolate cyclohydrolase: folD (ACEN41_03650).
- 5,10-Methenyltetrahydrofolate => 5,10-Methylenetetrahydrofolate. 5,10-Methylenetetrahydrofolate + NADP+ <=> 5,10-Methenyltetrahydrofolate + NADPH (R01220, EC 1.5.1.5). Catalysed by methylenetetrahydrofolate dehydrogenase (NADP+) / methenyltetrahydrofolate cyclohydrolase: folD.
- 5,10-Methylenetetrahydrofolate => 5-Methyltetrahydrofolate. 5-Methyltetrahydrofolate + NAD+ <=> 5,10-Methylenetetrahydrofolate + NADH + H+ (R07168, EC 1.5.1.54). Catalysed by methylenetetrahydrofolate reductase (NADH): metF (ACEN41_05215).
- Acetyl phosphate <=> Acetate. ATP + Acetate <=> ADP + Acetyl phosphate (R00315, EC 2.7.2.1). Catalysed by acetate kinase: ACEN41_02940.

## Compounds on the reference map, across all species
CO2; Pyruvate; Acetyl-CoA; 2-Oxoglutarate; Acetate; Oxaloacetate; Succinate; Glyoxylate; Formate; Phosphoenolpyruvate; Malonyl-CoA; Succinyl-CoA; Propanoyl-CoA; Tetrahydrofolate; Fumarate; 5,10-Methylenetetrahydrofolate; (S)-Malate; Citrate; 3-Oxopropanoate; Acetyl phosphate; Succinate semialdehyde; 10-Formyltetrahydrofolate; CO; HCO3-; Isocitrate; Acetoacetyl-CoA; cis-Aconitate; 5-Methyltetrahydrofolate; 5,10-Methenyltetrahydrofolate; (3S)-Citryl-CoA; (S)-Methylmalonyl-CoA; Crotonoyl-CoA; Propenoyl-CoA; 4-Hydroxybutanoic acid; (3S)-Citramalyl-CoA; 3-Hydroxypropanoate; (S)-3-Hydroxybutanoyl-CoA; (R)-Methylmalonyl-CoA; L-Malyl-CoA; 3-Hydroxypropionyl-CoA; L-erythro-3-Methylmalyl-CoA; 2-Methylfumaryl-CoA; 4-Hydroxybutyryl-CoA; 3-Methylfumaryl-CoA

The pathway described above: Carbon fixation pathways in prokaryotes - Campylobacter bilis
KEGG pathway cbii00720
Class: Metabolism > Energy metabolism

Carbon fixation is an important pathway for autotrophs living in various environments. Plants and cyanobacteria fix CO2 as organic compounds using solar energy mainly by the reductive pentose phosphate cycle (also called Calvin cycle, Calvin-Benson cycle, or Calvin-Benson-Bassham cycle). There are, at least, five additional carbon fixation pathways known to exist in autotrophic bacteria and archaea, which differ in reducing compounds, energy source, and oxygen sensitivity of enzymes. (i) The reductive citric acid cycle (Arnon-Buchanan cycle) is found in microaerophiles and anaerobes, such as green sulfur bacteria. In one complete turn of this cycle, four molecules of CO2 are fixed by the enzymes that are sensitive to oxygen, resulting in the production of one molecule of oxaloacetate, which is itself an intermediate of the cycle. (ii) The reductive acetyl-CoA pathway (Wood-Ljungdahl pathway) is found in strictly anaerobic bacteria and archaea (Proteobacteria, Planctomycetes, Spirochaetes, and Euryarchaeota), some of which are methane-forming. A bifunctional enzyme, carbon monoxide dehydrogenase/acetyl-CoA synthase, catalyzes the reactions from CO2 to CO and from CO2 to a methyl group, and then to generate acetyl-CoA. (iii) The 3-hydroxypropionate bicycle is found in some green non-sulphur bacteria of the family Chloroflexaceae. In one complete turn of this bicycle, three molecules of bicarbonate are converted into one molecule of pyruvate. In addition, this bicycle provides the secondary benefit of useful intermediates for biosynthesis: acetyl-CoA, glyoxylate, and succinyl-CoA. (iv) The hydroxypropionate-hydroxybutyrate cycle is found in aerobic Crenarchaeota, Acidianus, Metallosphaera, and Sulfolobales. Some of the intermediates and the carboxylation reactions are the same as in the 3-hydroxypropionate bicycle. One complete turn of this cycle generates two molecules of acetyl-CoA, one of which is reutilized in the the cycle and the other is removed for cell material biosynthesis. (v) The dicarboxylate-hydroxybutyrate cycle was named after its intermediates: succinate (a kind of dicarboxylate) and hydroxybutyrate. This cycle has been found only in Ignicoccus hospitals, a strictly anaerobic hyperthermophilic archaea. Recent genome study suggests that this cycle may exist in Desulfurococcales (to which Ignicoccus belongs) and Thermoproteales (a taxon close to the origin of archaea). The first half of the cycle, from acetyl-CoA to succinate-CoA, corresponds to the reductive citric acid cycle and the latter half of the cycle, from succinate-CoA to two molecules of acetyl-CoA, corresponds to the hydroxypropionate-hydroxybutyrate cycle.

## Modules complete in this genome
- Phosphate acetyltransferase-acetate kinase pathway, acetyl-CoA => acetate (M00579)

## Related pathways
- Carbon fixation by Calvin cycle
